MapMan bin: Protein homeostasis > ubiquitin-proteasome system > ubiquitin-fold protein conjugation > Cullin-based ubiquitylation complexes > CUL3-BTB E3 ubiquitin ligase complexes > BTB/POZ substrate adaptor activities > substate adaptor (FBL)
Species: Triticum turgidum
Database: MapMan bin assignment (PLAZA 5.0)
Identifier: 19.2.2.8.2.2.3
Parent bin: Protein homeostasis > ubiquitin-proteasome system > ubiquitin-fold protein conjugation > Cullin-based ubiquitylation complexes > CUL3-BTB E3 ubiquitin ligase complexes > BTB/POZ substrate adaptor activities

Genes assigned to this bin (2):
- TRITD3Av1G280550
- TRITD3Bv1G276220
